# Peptidoglycan biosynthesis - Deinococcus peraridilitoris
KEGG pathway dpd00550
Organism: Deinococcus peraridilitoris (Prokaryotes > Bacteria > Deinococcota > Deinococcus)
Derived from the reference map by orthology, which does not show that the pathway is active here.
Only part of this genome's gene assignments is listed here.
Class: Metabolism > Glycan biosynthesis and metabolism

## Reactions
* UDP-N-acetylmuramoyl-L-alanyl-gamma-D-glutamyl-L-lysine + D-Alanyl-D-alanine => UDPMurNAc(oyl-L-Ala-D-gamma-Glu-L-Lys-D-Ala-D-Ala). ATP + UDP-N-acetylmuramoyl-L-alanyl-gamma-D-glutamyl-L-lysine + D-Alanyl-D-alanine <=> ADP + Orthophosphate + UDPMurNAc(oyl-L-Ala-D-gamma-Glu-L-Lys-D-Ala-D-Ala) (R04573, EC 6.3.2.10). Catalysed by UDP-N-acetylmuramoyl-tripeptide--D-alanyl-D-alanine ligase: Deipe_0192.
* UDP-N-acetylmuramoyl-L-alanyl-D-glutamate => UDP-N-acetylmuramoyl-L-alanyl-gamma-D-glutamyl-meso-2,6-diaminopimelate. ATP + UDP-N-acetylmuramoyl-L-alanyl-D-glutamate + meso-2,6-Diaminoheptanedioate <=> ADP + Orthophosphate + UDP-N-acetylmuramoyl-L-alanyl-gamma-D-glutamyl-meso-2,6-diaminopimelate (R02788, EC 6.3.2.13). Catalysed by UDP-N-acetylmuramoyl-L-alanyl-D-glutamate--2,6-diaminopimelate ligase: Deipe_2692.
* UDP-N-acetylmuramoyl-L-alanyl-gamma-D-glutamyl-meso-2,6-diaminopimelate + D-Alanyl-D-alanine => UDP-N-acetylmuramoyl-L-alanyl-D-glutamyl-6-carboxy-L-lysyl-D-alanyl-D-alanine. ATP + UDP-N-acetylmuramoyl-L-alanyl-gamma-D-glutamyl-meso-2,6-diaminopimelate + D-Alanyl-D-alanine <=> ADP + Orthophosphate + UDP-N-acetylmuramoyl-L-alanyl-D-glutamyl-6-carboxy-L-lysyl-D-alanyl-D-alanine (R04617, EC 6.3.2.10). Catalysed by UDP-N-acetylmuramoyl-tripeptide--D-alanyl-D-alanine ligase: Deipe_0192.
